Organism: Malus domestica
Source: MapMan bin assignment (PLAZA 5.0)

Genes assigned to this bin (7):
MD03G1172500, MD03G1247500, MD03G1248900, MD08G1160800, MD11G1190400, MD11G1270000, MD11G1270100

MapMan bin: Coenzyme metabolism > NAD/NADP biosynthesis > NAD kinase
Identifier: 7.9.5
Parent bin: Coenzyme metabolism > NAD/NADP biosynthesis
